# Fatty acid biosynthesis - Maridesulfovibrio hydrothermalis
KEGG pathway dhy00061
Organism: Maridesulfovibrio hydrothermalis (Prokaryotes > Bacteria > Thermodesulfobacteriota > Maridesulfovibrio)
Projected from a reference pathway through KEGG orthologs, so not all of it need apply to this organism.
Only part of this genome's gene assignments is listed here.
Class: Metabolism > Lipid metabolism

Fatty acid biosynthesis, elongation (module M00083, complete in this genome)
(1) Acetyl-[acyl-carrier protein] + Malonyl-[acyl-carrier protein] => Acetoacetyl-[acp]. Acetyl-[acyl-carrier protein] + Malonyl-[acyl-carrier protein] <=> Acetoacetyl-[acp] + CO2 + Acyl-carrier protein (R04355, EC 2.3.1.179, 2.3.1.41). Catalysed by 3-oxoacyl-[acyl-carrier-protein] synthase I: fabB (DESAM_21155); 3-oxoacyl-[acyl-carrier-protein] synthase II: fabF (DESAM_20244), DESAM_21137, FabF (DESAM_21153).
(2) Acetoacetyl-[acp] <=> (3R)-3-Hydroxybutanoyl-[acyl-carrier protein]. (3R)-3-Hydroxybutanoyl-[acyl-carrier protein] + NADP+ <=> Acetoacetyl-[acp] + NADPH + H+ (R04533, EC 1.1.1.100). Catalysed by 3-oxoacyl-[acyl-carrier protein] reductase: fabG (DESAM_20242), fabG (DESAM_21156), DESAM_22147.
(3) (3R)-3-Hydroxybutanoyl-[acyl-carrier protein] <=> But-2-enoyl-[acyl-carrier protein]. (3R)-3-Hydroxybutanoyl-[acyl-carrier protein] <=> But-2-enoyl-[acyl-carrier protein] + H2O (R04428, EC 4.2.1.59). Catalysed by 3-hydroxyacyl-[acyl-carrier-protein] dehydratase: fabZ (DESAM_10060), DESAM_21144.
(4) But-2-enoyl-[acyl-carrier protein] <=> Butyryl-[acp]. Butyryl-[acp] + NAD+ <=> But-2-enoyl-[acyl-carrier protein] + NADH + H+ (R04429, EC 1.3.1.9). Catalysed by enoyl-[acyl-carrier protein] reductase I: fabI (DESAM_22228). Alternatively: Butyryl-[acp] + NADP+ <=> But-2-enoyl-[acyl-carrier protein] + NADPH + H+ (R04430, EC 1.3.1.10). Catalysed by enoyl-[acyl-carrier protein] reductase I: fabI.
(5) Butyryl-[acp] + Malonyl-[acyl-carrier protein] => 3-Oxohexanoyl-[acp]. Butyryl-[acp] + Malonyl-[acyl-carrier protein] <=> 3-Oxohexanoyl-[acp] + CO2 + Acyl-carrier protein (R04952, EC 2.3.1.179, 2.3.1.41). Catalysed by 3-oxoacyl-[acyl-carrier-protein] synthase I: fabB; 3-oxoacyl-[acyl-carrier-protein] synthase II: fabF, DESAM_21137, FabF.
(6) 3-Oxohexanoyl-[acp] <=> (3R)-3-Hydroxyhexanoyl-[acyl-carrier protein]. (3R)-3-Hydroxyhexanoyl-[acyl-carrier protein] + NADP+ <=> 3-Oxohexanoyl-[acp] + NADPH + H+ (R04953, EC 1.1.1.100). Catalysed by 3-oxoacyl-[acyl-carrier protein] reductase: fabG, DESAM_22147.
(7) (3R)-3-Hydroxyhexanoyl-[acyl-carrier protein] <=> trans-Hex-2-enoyl-[acp]. (3R)-3-Hydroxyhexanoyl-[acyl-carrier protein] <=> trans-Hex-2-enoyl-[acp] + H2O (R04954, EC 4.2.1.59). Catalysed by 3-hydroxyacyl-[acyl-carrier-protein] dehydratase: fabZ, DESAM_21144.
(8) trans-Hex-2-enoyl-[acp] <=> Hexanoyl-[acp]. Hexanoyl-[acp] + NAD+ <=> trans-Hex-2-enoyl-[acp] + NADH + H+ (R04955, EC 1.3.1.9). Catalysed by enoyl-[acyl-carrier protein] reductase I: fabI. Alternatively: Hexanoyl-[acp] + NADP+ <=> trans-Hex-2-enoyl-[acp] + NADPH + H+ (R04956, EC 1.3.1.10). Catalysed by enoyl-[acyl-carrier protein] reductase I: fabI.
(9) Hexanoyl-[acp] + Malonyl-[acyl-carrier protein] => 3-Oxooctanoyl-[acp]. Hexanoyl-[acp] + Malonyl-[acyl-carrier protein] <=> 3-Oxooctanoyl-[acp] + CO2 + Acyl-carrier protein (R04957, EC 2.3.1.179, 2.3.1.41). Catalysed by 3-oxoacyl-[acyl-carrier-protein] synthase I: fabB; 3-oxoacyl-[acyl-carrier-protein] synthase II: fabF, DESAM_21137, FabF.
(10) 3-Oxooctanoyl-[acp] <=> (3R)-3-Hydroxyoctanoyl-[acyl-carrier protein]. (3R)-3-Hydroxyoctanoyl-[acyl-carrier protein] + NADP+ <=> 3-Oxooctanoyl-[acp] + NADPH + H+ (R04536, EC 1.1.1.100). Catalysed by 3-oxoacyl-[acyl-carrier protein] reductase: fabG, DESAM_22147.
(11) (3R)-3-Hydroxyoctanoyl-[acyl-carrier protein] <=> trans-Oct-2-enoyl-[acp]. (3R)-3-Hydroxyoctanoyl-[acyl-carrier protein] <=> trans-Oct-2-enoyl-[acp] + H2O (R04537, EC 4.2.1.59). Catalysed by 3-hydroxyacyl-[acyl-carrier-protein] dehydratase: fabZ, DESAM_21144.
(12) trans-Oct-2-enoyl-[acp] <=> Octanoyl-[acp]. Octanoyl-[acp] + NAD+ <=> trans-Oct-2-enoyl-[acp] + NADH + H+ (R04958, EC 1.3.1.9). Catalysed by enoyl-[acyl-carrier protein] reductase I: fabI. Alternatively: Octanoyl-[acp] + NADP+ <=> trans-Oct-2-enoyl-[acp] + NADPH + H+ (R04959, EC 1.3.1.10). Catalysed by enoyl-[acyl-carrier protein] reductase I: fabI.
(13) Octanoyl-[acp] + Malonyl-[acyl-carrier protein] => 3-Oxodecanoyl-[acp]. Octanoyl-[acp] + Malonyl-[acyl-carrier protein] <=> 3-Oxodecanoyl-[acp] + CO2 + Acyl-carrier protein (R04960, EC 2.3.1.179, 2.3.1.41). Catalysed by 3-oxoacyl-[acyl-carrier-protein] synthase I: fabB; 3-oxoacyl-[acyl-carrier-protein] synthase II: fabF, DESAM_21137, FabF.
(14) 3-Oxodecanoyl-[acp] <=> (3R)-3-Hydroxydecanoyl-[acyl-carrier protein]. (3R)-3-Hydroxydecanoyl-[acyl-carrier protein] + NADP+ <=> 3-Oxodecanoyl-[acp] + NADPH (R04534, EC 1.1.1.100). Catalysed by 3-oxoacyl-[acyl-carrier protein] reductase: fabG, DESAM_22147.
(15) (3R)-3-Hydroxydecanoyl-[acyl-carrier protein] <=> trans-Dec-2-enoyl-[acp]. (3R)-3-Hydroxydecanoyl-[acyl-carrier protein] <=> trans-Dec-2-enoyl-[acp] + H2O (R04535, EC 4.2.1.59). Catalysed by 3-hydroxyacyl-[acyl-carrier-protein] dehydratase: fabZ, DESAM_21144.
(16) trans-Dec-2-enoyl-[acp] <=> Decanoyl-[acp]. Decanoyl-[acp] + NAD+ <=> trans-Dec-2-enoyl-[acp] + NADH + H+ (R04961, EC 1.3.1.9). Catalysed by enoyl-[acyl-carrier protein] reductase I: fabI. Alternatively: Decanoyl-[acp] + NADP+ <=> trans-Dec-2-enoyl-[acp] + NADPH + H+ (R04962, EC 1.3.1.10). Catalysed by enoyl-[acyl-carrier protein] reductase I: fabI.
(17) Decanoyl-[acp] + Malonyl-[acyl-carrier protein] => 3-Oxododecanoyl-[acp]. Decanoyl-[acp] + Malonyl-[acyl-carrier protein] <=> 3-Oxododecanoyl-[acp] + CO2 + Acyl-carrier protein (R04963, EC 2.3.1.179, 2.3.1.41). Catalysed by 3-oxoacyl-[acyl-carrier-protein] synthase I: fabB; 3-oxoacyl-[acyl-carrier-protein] synthase II: fabF, DESAM_21137, FabF.
(18) 3-Oxododecanoyl-[acp] <=> (3R)-3-Hydroxydodecanoyl-[acyl-carrier protein]. (3R)-3-Hydroxydodecanoyl-[acyl-carrier protein] + NADP+ <=> 3-Oxododecanoyl-[acp] + NADPH + H+ (R04964, EC 1.1.1.100). Catalysed by 3-oxoacyl-[acyl-carrier protein] reductase: fabG, DESAM_22147.
(19) (3R)-3-Hydroxydodecanoyl-[acyl-carrier protein] <=> trans-Dodec-2-enoyl-[acp]. (3R)-3-Hydroxydodecanoyl-[acyl-carrier protein] <=> trans-Dodec-2-enoyl-[acp] + H2O (R04965, EC 4.2.1.59). Catalysed by 3-hydroxyacyl-[acyl-carrier-protein] dehydratase: fabZ, DESAM_21144.
(20) trans-Dodec-2-enoyl-[acp] <=> Dodecanoyl-[acyl-carrier protein]. Dodecanoyl-[acyl-carrier protein] + NAD+ <=> trans-Dodec-2-enoyl-[acp] + NADH + H+ (R04724, EC 1.3.1.9). Catalysed by enoyl-[acyl-carrier protein] reductase I: fabI. Alternatively: Dodecanoyl-[acyl-carrier protein] + NADP+ <=> trans-Dodec-2-enoyl-[acp] + NADPH + H+ (R04725, EC 1.3.1.10). Catalysed by enoyl-[acyl-carrier protein] reductase I: fabI.
(21) Dodecanoyl-[acyl-carrier protein] + Malonyl-[acyl-carrier protein] => 3-Oxotetradecanoyl-[acp]. Dodecanoyl-[acyl-carrier protein] + Malonyl-[acyl-carrier protein] <=> 3-Oxotetradecanoyl-[acp] + CO2 + Acyl-carrier protein (R04726, EC 2.3.1.179, 2.3.1.41). Catalysed by 3-oxoacyl-[acyl-carrier-protein] synthase I: fabB; 3-oxoacyl-[acyl-carrier-protein] synthase II: fabF, DESAM_21137, FabF.
(22) 3-Oxotetradecanoyl-[acp] <=> (3R)-3-Hydroxytetradecanoyl-[acyl-carrier protein]. (3R)-3-Hydroxytetradecanoyl-[acyl-carrier protein] + NADP+ <=> 3-Oxotetradecanoyl-[acp] + NADPH + H+ (R04566, EC 1.1.1.100). Catalysed by 3-oxoacyl-[acyl-carrier protein] reductase: fabG, DESAM_22147.
(23) (3R)-3-Hydroxytetradecanoyl-[acyl-carrier protein] <=> trans-Tetradec-2-enoyl-[acp]. (3R)-3-Hydroxytetradecanoyl-[acyl-carrier protein] <=> trans-Tetradec-2-enoyl-[acp] + H2O (R04568, EC 4.2.1.59). Catalysed by 3-hydroxyacyl-[acyl-carrier-protein] dehydratase: fabZ, DESAM_21144.
(24) trans-Tetradec-2-enoyl-[acp] <=> Tetradecanoyl-[acp]. Tetradecanoyl-[acp] + NAD+ <=> trans-Tetradec-2-enoyl-[acp] + NADH + H+ (R04966, EC 1.3.1.9). Catalysed by enoyl-[acyl-carrier protein] reductase I: fabI. Alternatively: Tetradecanoyl-[acp] + NADP+ <=> trans-Tetradec-2-enoyl-[acp] + NADPH + H+ (R04967, EC 1.3.1.10). Catalysed by enoyl-[acyl-carrier protein] reductase I: fabI.
(25) Tetradecanoyl-[acp] + Malonyl-[acyl-carrier protein] => 3-Oxohexadecanoyl-[acp]. Tetradecanoyl-[acp] + Malonyl-[acyl-carrier protein] <=> 3-Oxohexadecanoyl-[acp] + CO2 + Acyl-carrier protein (R04968, EC 2.3.1.179, 2.3.1.41). Catalysed by 3-oxoacyl-[acyl-carrier-protein] synthase I: fabB; 3-oxoacyl-[acyl-carrier-protein] synthase II: fabF, DESAM_21137, FabF.
(26) 3-Oxohexadecanoyl-[acp] <=> (3R)-3-Hydroxypalmitoyl-[acyl-carrier protein]. (3R)-3-Hydroxypalmitoyl-[acyl-carrier protein] + NADP+ <=> 3-Oxohexadecanoyl-[acp] + NADPH + H+ (R04543, EC 1.1.1.100). Catalysed by 3-oxoacyl-[acyl-carrier protein] reductase: fabG, DESAM_22147.
(27) (3R)-3-Hydroxypalmitoyl-[acyl-carrier protein] <=> trans-Hexadec-2-enoyl-[acp]. (3R)-3-Hydroxypalmitoyl-[acyl-carrier protein] <=> trans-Hexadec-2-enoyl-[acp] + H2O (R04544, EC 4.2.1.59). Catalysed by 3-hydroxyacyl-[acyl-carrier-protein] dehydratase: fabZ, DESAM_21144.
(28) trans-Hexadec-2-enoyl-[acp] <=> Hexadecanoyl-[acp]. Hexadecanoyl-[acp] + NAD+ <=> trans-Hexadec-2-enoyl-[acp] + NADH + H+ (R04969, EC 1.3.1.9). Catalysed by enoyl-[acyl-carrier protein] reductase I: fabI. Alternatively: Hexadecanoyl-[acp] + NADP+ <=> trans-Hexadec-2-enoyl-[acp] + NADPH + H+ (R04970, EC 1.3.1.10). Catalysed by enoyl-[acyl-carrier protein] reductase I: fabI.

Fatty acid biosynthesis, initiation (module M00082, partly present)
(1) Acetyl-CoA <=> Malonyl-CoA. ATP + Acetyl-CoA + HCO3- <=> ADP + Orthophosphate + Malonyl-CoA (R00742, EC 6.4.1.2). Catalysed by acetyl-CoA carboxylase carboxyl transferase subunit alpha: accD (DESAM_10178), DESAM_22526.
(2) Malonyl-CoA => Malonyl-[acyl-carrier protein]. Malonyl-CoA + Acyl-carrier protein <=> CoA + Malonyl-[acyl-carrier protein] (R01626, EC 2.3.1.39). Catalysed by [acyl-carrier-protein] S-malonyltransferase: fabD (DESAM_20873).
(3) From the substrate of step 1: Acetyl-CoA => Acetyl-[acyl-carrier protein]. Reaction R01624.
(4) Acetyl-[acyl-carrier protein] + Malonyl-[acyl-carrier protein] => Acetoacetyl-[acp]. Reaction R04355 (fabB, fabF, DESAM_21137, FabF), as in step 1 of module M00083.
- Alternative to steps 3-4: Acetyl-CoA + Malonyl-[acyl-carrier protein] => Acetoacetyl-[acp]. Acetyl-CoA + Malonyl-[acyl-carrier protein] <=> Acetoacetyl-[acp] + CoA + CO2 (R10707, EC 2.3.1.180). Catalysed by 3-oxoacyl-[acyl-carrier-protein] synthase III: DESAM_20016, fabH (DESAM_20241), fabH (DESAM_20902).

Further reactions
- Hexadecanoic acid => Palmitoyl-CoA. ATP + Hexadecanoic acid + CoA <=> AMP + Palmitoyl-CoA + Diphosphate (R01280, EC 6.2.1.3). Catalysed by long-chain-fatty-acid---CoA ligase: lcfA (DESAM_20155), DESAM_22144.
- Acyl-[acyl-carrier protein] + Malonyl-[acyl-carrier protein] => 3-Oxoacyl-[acyl-carrier protein]. Acyl-[acyl-carrier protein] + Malonyl-[acyl-carrier protein] <=> 3-Oxoacyl-[acyl-carrier protein] + CO2 + Acyl-carrier protein (R02768, EC 2.3.1.179, 2.3.1.41). Catalysed by 3-oxoacyl-[acyl-carrier-protein] synthase I: fabB; 3-oxoacyl-[acyl-carrier-protein] synthase II: fabF, DESAM_21137, FabF.
- 3-Oxoacyl-[acyl-carrier protein] <=> (3R)-3-Hydroxyacyl-[acyl-carrier protein]. (3R)-3-Hydroxyacyl-[acyl-carrier protein] + NADP+ <=> 3-Oxoacyl-[acyl-carrier protein] + NADPH + H+ (R02767, EC 1.1.1.100). Catalysed by 3-oxoacyl-[acyl-carrier protein] reductase: fabG, DESAM_22147.
- (3R)-3-Hydroxyacyl-[acyl-carrier protein] <=> trans-2,3-Dehydroacyl-[acyl-carrier protein]. (3R)-3-Hydroxyacyl-[acyl-carrier protein] <=> trans-2,3-Dehydroacyl-[acyl-carrier protein] + H2O (R10208, EC 4.2.1.59). Catalysed by 3-hydroxyacyl-[acyl-carrier-protein] dehydratase: fabZ, DESAM_21144.
- trans-2,3-Dehydroacyl-[acyl-carrier protein] <=> Acyl-[acyl-carrier protein]. Acyl-[acyl-carrier protein] + NAD+ <=> trans-2,3-Dehydroacyl-[acyl-carrier protein] + NADH + H+ (R01403, EC 1.3.1.9). Catalysed by enoyl-[acyl-carrier protein] reductase I: fabI.
- trans-2,3-Dehydroacyl-[acyl-carrier protein] <=> Acyl-[acyl-carrier protein]. Acyl-[acyl-carrier protein] + NADP+ <=> trans-2,3-Dehydroacyl-[acyl-carrier protein] + NADPH + H+ (R01404, EC 1.3.1.10). Catalysed by enoyl-[acyl-carrier protein] reductase I: fabI.
- Hexadecanoyl-[acp] + Malonyl-[acyl-carrier protein] => 3-Oxostearoyl-[acp]. Hexadecanoyl-[acp] + Malonyl-[acyl-carrier protein] <=> 3-Oxostearoyl-[acp] + Acyl-carrier protein + CO2 (R07762, EC 2.3.1.179, 2.3.1.41). Catalysed by 3-oxoacyl-[acyl-carrier-protein] synthase I: fabB; 3-oxoacyl-[acyl-carrier-protein] synthase II: fabF, DESAM_21137, FabF.
- 3-Oxostearoyl-[acp] <=> (3R)-3-Hydroxyoctadecanoyl-[acyl-carrier protein]. 3-Oxostearoyl-[acp] + NADPH + H+ <=> (3R)-3-Hydroxyoctadecanoyl-[acyl-carrier protein] + NADP+ (R07763, EC 1.1.1.100). Catalysed by 3-oxoacyl-[acyl-carrier protein] reductase: fabG, DESAM_22147.
- (3R)-3-Hydroxyoctadecanoyl-[acyl-carrier protein] <=> (2E)-Octadecenoyl-[acp]. (3R)-3-Hydroxyoctadecanoyl-[acyl-carrier protein] <=> (2E)-Octadecenoyl-[acp] + H2O (R07764, EC 2.3.1.-, 4.2.1.-). Catalysed by 3-hydroxyacyl-[acyl-carrier-protein] dehydratase: fabZ, DESAM_21144.
- (2E)-Octadecenoyl-[acp] <=> Octadecanoyl-[acyl-carrier protein]. (2E)-Octadecenoyl-[acp] + NADH + H+ <=> Octadecanoyl-[acyl-carrier protein] + NAD+ (R07765, EC 1.3.1.9). Catalysed by enoyl-[acyl-carrier protein] reductase I: fabI.
- Long-chain fatty acid => Long-chain acyl-CoA. ATP + Long-chain fatty acid + CoA <=> AMP + Diphosphate + Long-chain acyl-CoA (R00390, EC 6.2.1.3). Catalysed by long-chain-fatty-acid---CoA ligase: lcfA, DESAM_22144.

Modules complete in this genome
- beta-Oxidation, acyl-CoA synthesis (M00086)
- Fatty acid biosynthesis, elongation (M00083)
